One subsystem of Gut microbiome atlas model msp_0323, a genome-scale metabolic model of unclassified Clostridiales (metagenomic species pangenome msp_0323): 14 reactions.
The model file names no subsystems; reactions are grouped by the subsystem or pathway that their identifiers have in BiGG, VMH, KEGG or MetaCyc, so a group may be only a fragment of its pathway.

1. Glycerol:NAD+ oxidoreductase, EC 1.1.1.6
   NADH + H+ + Glycerone => NAD + Glycerol  (cytosol)

2. ATP:glycerol 3-phosphotransferase, EC 2.7.1.30
   ATP + Glycerol => ADP + Glycerol-3-phosphate  (cytosol)

3. acyl-CoA:sn-glycerol-3-phosphate 1-O-acyltransferase, EC 2.3.1.15
   Glycerol-3-phosphate + Acyl-CoA => CoA + 1-Acyl-sn-glycerol 3-phosphate  (cytosol)

4. 1-acylglycerol-3-phosphate O-acyltransferase, EC 2.3.1.51
   1-Acyl-sn-glycerol 3-phosphate + Acyl-CoA => CoA + 1,2-diacyl-sn-glycerol 3-phosphate  (cytosol)

5. Glycerol:NAD+ oxidoreductase, EC 1.1.1.1, 1.1.1.2, 1.1.1.21, 1.1.1.72
   NADH + H+ + D-Glyceraldehyde => NAD + Glycerol  (cytosol)

6. Glycerol:NADP+ oxidoreductase, EC 1.1.1.1, 1.1.1.2, 1.1.1.21, 1.1.1.72
   NADPH + H+ + D-Glyceraldehyde => NADP + Glycerol  (cytosol)

7. D-Glyceraldehyde:NAD+ oxidoreductase, EC 1.2.1.3
   H2O + NAD + D-Glyceraldehyde => NADH + 2 H+ + Glycerate  (cytosol)

8. propane-1,3-diol:NAD+ 1-oxidoreductase, EC 1.1.1.202
   NADH + H+ + 3-Hydroxypropanal => NAD + 1,3-Propanediol  (cytosol)

9. Phosphatidylglycerol:membrane-derived-oligosaccharide-D-glucose, EC 2.7.8.20
   Phosphatidylglycerol + Diglucosyl-diacylglycerol <=> 1,2-Diacyl-sn-glycerol + Glycerophosphoglycoglycerolipid  (cytosol)

10. ATP:1,2-diacylglycerol 3-phosphotransferase, EC 2.7.1.107
   ATP + 1,2-Diacyl-sn-glycerol => ADP + 1,2-diacyl-sn-glycerol 3-phosphate  (cytosol)

11. 1,2-Diacyl-sn-glycerol acylhydrolase, EC 3.1.1.3, 3.1.1.79
   H2O + 1,2-Diacyl-sn-glycerol => Carboxylic acid + H+ + Glyceride  (cytosol)

12. Glycerol-ester acylhydrolase, EC 3.1.1.23, 3.1.1.79
   H2O + Glyceride => Carboxylic acid + H+ + Glycerol  (cytosol)

13. UDPglucose:1,2-diacylglycerol 3-D-glucosyltransferase, EC 2.4.1.157
   UDP-glucose + 1,2-Diacyl-sn-glycerol <=> UDP + Glcbeta1->3acyl2Gro  (cytosol)

14. Digalactosyl-diacylglycerol galactohydrolase, EC 3.2.1.22
   H2O + DGDG => Galactose + MGDG  (cytosol)

Subsystem: Glycerolipid metabolism